L-methionine biosynthesis via de novo pathway in Marinobacterium aestuarii

Class: Amino-acid biosynthesis. Proteins placed by automatic annotation (unreviewed entries).

Sub-pathway: L-homoserine from L-aspartate
Step 1 of 3: aspartate kinase (EC 2.7.2.4). Genes: A8C75_03455 (A0A1A9EU08)
  L-aspartate + ATP = 4-phospho-L-aspartate + ADP [RHEA:23776]
Step 2 of 3: aspartate-semialdehyde dehydrogenase (EC 1.2.1.11). Genes: asd (A8C75_12840, A0A1A9EZU8), asd (A8C75_12835, A0A1A9F0G6)
  L-aspartate 4-semialdehyde + phosphate + NADP(+) = 4-phospho-L-aspartate + NADPH + H(+) [RHEA:24284]
Step 3 of 3: homoserine dehydrogenase (EC 1.1.1.3). Genes: A8C75_02505 (A0A1A9EUZ1)
  L-homoserine + NAD(+) = L-aspartate 4-semialdehyde + NADH + H(+) [RHEA:15757]

Sub-pathway: O-succinyl-L-homoserine from L-homoserine
Step 1 of 1: homoserine O-succinyltransferase (EC 2.3.1.46). Genes: metXS (A8C75_01385, A0A1A9ESV2), metAS (A8C75_18545, A0A1A9F3F9)
  L-homoserine + succinyl-CoA = O-succinyl-L-homoserine + CoA [RHEA:22008]

Sub-pathway: L-homocysteine from O-succinyl-L-homoserine
Step 1 of 1. Genes: metZ (A8C75_12780, A0A1A9F0F6)
  O-succinyl-L-homoserine + hydrogen sulfide = L-homocysteine + succinate [RHEA:27826]

Sub-pathway: L-methionine from L-homocysteine (MetE route)
Step 1 of 1: 5-methyltetrahydropteroyltriglutamate--homocysteine S-methyltransferase (EC 2.1.1.14). Genes: metE (A8C75_15145, A0A1A9F1T3)
  5-methyltetrahydropteroyltri-L-glutamate + L-homocysteine = tetrahydropteroyltri-L-glutamate + L-methionine [RHEA:21196]

Sub-pathway: L-methionine from L-homocysteine (MetH route)
Step 1 of 1: methionine synthase (EC 2.1.1.13). Genes: A8C75_12015 (A0A1A9EYU9)
  (6S)-5-methyl-5,6,7,8-tetrahydrofolate + L-homocysteine = (6S)-5,6,7,8-tetrahydrofolate + L-methionine [RHEA:11172]
